AMP biosynthesis via de novo pathway in Pseudarthrobacter psychrotolerans

Class: Purine metabolism. Proteins placed by automatic annotation (unreviewed entries).

Sub-pathway: AMP from IMP
Step 1 of 2: adenylosuccinate synthase (EC 6.3.4.4). Genes: purA (GU243_18995, A0A6P1NSW3)
  IMP + L-aspartate + GTP = N(6)-(1,2-dicarboxyethyl)-AMP + GDP + phosphate + 2 H(+) [RHEA:15753]
Step 2 of 2: adenylosuccinate lyase (EC 4.3.2.2). Genes: purB (GU243_16455, A0A6P1NQI3)
  N(6)-(1,2-dicarboxyethyl)-AMP = fumarate + AMP [RHEA:16853]
  (2S)-2-[5-amino-1-(5-phospho-beta-D-ribosyl)imidazole-4-carboxamido]succinate = 5-amino-1-(5-phospho-beta-D-ribosyl)imidazole-4-carboxamide + fumarate [RHEA:23920]
